Oxidative phosphorylation - Osmia lignaria (orchard mason bee)
KEGG pathway olg00190
Organism: Osmia lignaria (orchard mason bee) (Eukaryotes > Animals > Insects > Hymenoptera)
Projected from a reference pathway through KEGG orthologs, so not all of it need apply to this organism.
Class: Metabolism > Energy metabolism

Reactions
* Succinate + Quinone => Fumarate + Hydroquinone. Quinone + Succinate <=> Hydroquinone + Fumarate (R02164, EC 1.3.5.1). Catalysed by succinate dehydrogenase (ubiquinone) flavoprotein subunit: 117605206, 117605207; succinate dehydrogenase (ubiquinone) iron-sulfur subunit: 117610990; succinate dehydrogenase (ubiquinone) cytochrome b560 subunit: 117604332; succinate dehydrogenase (ubiquinone) membrane anchor subunit: 117609030.
* Ubiquinone + NADH + H+ => Ubiquinol + NAD+. Ubiquinone + NADH + H+ + 4 H+ <=> Ubiquinol + NAD+ + 4 H+ (R11945, EC 7.1.1.2). Catalysed by NADH-ubiquinone oxidoreductase chain 5: 117611526; NADH dehydrogenase (ubiquinone) Fe-S protein 1: 117605428; NADH dehydrogenase (ubiquinone) Fe-S protein 2: 117607330; NADH dehydrogenase (ubiquinone) Fe-S protein 7: 117603349; NADH dehydrogenase (ubiquinone) Fe-S protein 8: 117610364; NADH dehydrogenase (ubiquinone) flavoprotein 1: 117602262; NADH dehydrogenase (ubiquinone) flavoprotein 2: 117605414.
* Ubiquinone + Succinate <=> Ubiquinol + Fumarate (R13223, EC 1.3.5.1). Catalysed by succinate dehydrogenase (ubiquinone) flavoprotein subunit: 117605206, 117605207; succinate dehydrogenase (ubiquinone) iron-sulfur subunit: 117610990.

Other genes on the map
* 117604481: NADH dehydrogenase [ubiquinone] iron-sulfur protein 4, mitochondrial [K03937]
* 117607088: NADH dehydrogenase [ubiquinone] iron-sulfur protein 6, mitochondrial [K03939]
* 117607634: NADH dehydrogenase [ubiquinone] 1 alpha subcomplex subunit 2 [K03946]
* 117601291: cytochrome c oxidase subunit NDUFA4 [K03948]
* 117602731: NADH dehydrogenase [ubiquinone] 1 alpha subcomplex subunit 5 [K03949]
* 117609891: NADH dehydrogenase [ubiquinone] 1 alpha subcomplex subunit 7-like [K03951]
* 117606530: NADH dehydrogenase [ubiquinone] 1 alpha subcomplex subunit 8 [K03952]
* 117606529: NADH dehydrogenase [ubiquinone] 1 alpha subcomplex subunit 9, mitochondrial [K03953]
* 117606439: NADH dehydrogenase [ubiquinone] 1 alpha subcomplex subunit 10, mitochondrial isoform X1 [K03954]
* 117605199: acyl carrier protein, mitochondrial isoform X1 [K03955]
* 117605053: uncharacterized protein LOC117605053 [K03956]
* 117600803: probable NADH dehydrogenase [ubiquinone] 1 alpha subcomplex subunit 12 [K11352]
* 117610622: NADH dehydrogenase [ubiquinone] 1 alpha subcomplex subunit 13 [K11353]
* 117605528: NADH dehydrogenase [ubiquinone] 1 beta subcomplex subunit 2, mitochondrial-like [K03958]
* 117604702: NADH dehydrogenase [ubiquinone] 1 beta subcomplex subunit 3 [K03959]
* 117609233: uncharacterized protein LOC117609233 [K03960]
* 117609439: NADH dehydrogenase [ubiquinone] 1 beta subcomplex subunit 5, mitochondrial [K03961]
* 117600802: uncharacterized protein LOC117600802 [K03962]
* 117609203: NADH dehydrogenase [ubiquinone] 1 beta subcomplex subunit 7 [K03963]
* 117600172: NADH dehydrogenase [ubiquinone] 1 beta subcomplex subunit 8, mitochondrial [K03964]
* 117609487: NADH dehydrogenase [ubiquinone] 1 beta subcomplex subunit 9 [K03965]
* 117609484: NADH dehydrogenase [ubiquinone] 1 beta subcomplex subunit 10 [K03966]
* 117604193: NADH dehydrogenase [ubiquinone] 1 beta subcomplex subunit 11, mitochondrial [K11351]
* 117610547: NADH dehydrogenase [ubiquinone] 1 subunit C2 [K03968]
* 117600995: cytochrome b-c1 complex subunit Rieske, mitochondrial-like [K00411; EC 7.1.1.8]
* 117611562: cytochrome b-c1 complex subunit Rieske, mitochondrial [K00411; EC 7.1.1.8]
* 117611525: LOW QUALITY PROTEIN: cytochrome b-like [K00412]
* 117607106: cytochrome c1, heme protein, mitochondrial isoform X1 [K00413]
* 117602152: cytochrome c1-2, heme protein, mitochondrial-like [K00413]
* 117604304: cytochrome b-c1 complex subunit 2, mitochondrial [K00415]
* 117602460: cytochrome b-c1 complex subunit 6, mitochondrial-like [K00416]
* 117606017: cytochrome b-c1 complex subunit 7-like [K00417]
* 117600110: cytochrome b-c1 complex subunit 8 [K00418]
* 117611789: cytochrome b-c1 complex subunit 8-like [K00418]
* 117600999: cytochrome b-c1 complex subunit 9 [K00419]
* 117601910: protoheme IX farnesyltransferase, mitochondrial isoform X1 [K02257; EC 2.5.1.141]
* 117611527: LOW QUALITY PROTEIN: cytochrome c oxidase subunit 1-like [K02256; EC 7.1.1.9]
* 117611528: LOW QUALITY PROTEIN: cytochrome c oxidase subunit 2-like [K02261]
* 117602433: cytochrome c oxidase subunit 4 isoform 1, mitochondrial-like [K02263]
* 117610032: cytochrome c oxidase subunit 5A, mitochondrial [K02264]
* 117607234: cytochrome c oxidase subunit 5B, mitochondrial-like [K02265]
* 117605135: cytochrome c oxidase subunit 6A1, mitochondrial-like [K02266]
* 117600524: cytochrome c oxidase subunit 12, mitochondrial-like [K02267]
* 117608619: uncharacterized protein LOC117608619 [K02268]
* 117611951: uncharacterized protein LOC117611951 [K02273]
* 117606266: cytochrome c oxidase assembly protein COX11, mitochondrial [K02258]
* 117604106: cytochrome c oxidase assembly protein COX15 homolog [K02259; EC 1.17.99.9]
* 117609516: cytochrome c oxidase copper chaperone [K02260]
* 117607477: cytochrome c [K08738]
* 117607523: cytochrome c, testis-specific-like [K08738]
* 117604108: ATP synthase subunit alpha, mitochondrial [K02132]
* 117604435: ATP synthase subunit beta, mitochondrial [K02133; EC 7.1.2.2]
* 117607238: ATP synthase subunit gamma, mitochondrial [K02136]
* 117608451: ATP synthase subunit delta, mitochondrial [K02134]
* 117601924: protein stunted-like isoform X1 [K02135]
* 117600029: ATP synthase subunit O, mitochondrial [K02137]
* 117612016: ATP synthase subunit b, mitochondrial [K02127]
* 117608830: ATP synthase lipid-binding protein, mitochondrial isoform X1 [K02128]
* 117604618: ATP synthase subunit d, mitochondrial-like [K02138]
* 117604146: ATP synthase subunit e, mitochondrial [K02129]
* 117600030: putative ATP synthase subunit f, mitochondrial [K02130]
* 117611968: ATP synthase subunit g, mitochondrial [K02140]
* 117608530: ATP synthase-coupling factor 6, mitochondrial [K02131]
* 117602813: V-type proton ATPase catalytic subunit A [K02145; EC 7.1.2.2]
* 117610545: V-type proton ATPase subunit B [K02147]
* 117602847: V-type proton ATPase subunit C isoform X1 [K02148]
* 117606306: V-type proton ATPase subunit D [K02149]
* 117609965: V-type proton ATPase subunit E [K02150]
* 117606278: V-type proton ATPase subunit F [K02151]
* 117607649: V-type proton ATPase subunit G [K02152]
* 117604113: V-type proton ATPase subunit H isoform X1 [K02144]
* 117606819: V-type proton ATPase 116 kDa subunit a-like isoform X1 [K02154]
* 117601870: V-type proton ATPase 116 kDa subunit a isoform X1 [K02154]
* 117611606: V-type proton ATPase 16 kDa proteolipid subunit [K02155]
* 117601045: V-type proton ATPase 21 kDa proteolipid subunit isoform X1 [K03661]
* 117611965: V-type proton ATPase subunit d [K02146]
* 117604101: V-type proton ATPase subunit e 2-like [K02153]
* 117610509: V-type proton ATPase subunit S1-like [K03662]
* 117601632: inorganic pyrophosphatase isoform X1 [K11726; EC 3.6.1.1]

Modules complete in this genome
* Succinate dehydrogenase (ubiquinone) (M00148)
* Cytochrome bc1 complex respiratory unit (M00151)
* V-type ATPase, eukaryotes (M00160)
